Phenylacetate degradation in Amycolatopsis alkalitolerans

Class: Aromatic compound metabolism. Proteins placed by automatic annotation (unreviewed entries).

Member: phenylacetate--CoA ligase (EC 6.2.1.30). Genes: paaF (FG385_08640, A0A5C4M724)
  2-phenylacetate + ATP + CoA = phenylacetyl-CoA + AMP + diphosphate [RHEA:20956]
